Organism: Brassica oleracea
Source: PlantRegMap (part 2 of 7)

Genes with the motif in their promoter, continued:
LOC106309924, LOC106339896, LOC106318428, LOC106342587, LOC106332275, LOC106312494, LOC106342311, LOC106325465, LOC106315311, LOC106293445, LOC106320199, LOC106338787, LOC106335094, LOC106309805, LOC106327991, LOC106325833, LOC106309961, LOC106329453, LOC106293671, LOC106340824, LOC106296115, LOC106305952, LOC106337202, LOC106301948, LOC106298813,
LOC106336112, LOC106328076, LOC106336164, LOC106298658, LOC106328070, LOC106293262, LOC106335584, LOC106306455, LOC106343665, LOC106327580, LOC106301945, LOC106311088, LOC106343725, LOC106309860, LOC106336980, LOC106339863, LOC106336355, LOC106327222, LOC106316717, LOC106324804, LOC106319923, LOC106316706, LOC106304905, LOC106337295, LOC106334679,
LOC106325620, LOC106292675, LOC106306308, LOC106325899, LOC106306330, LOC106313257, LOC106308370, LOC106335391, LOC106295319, LOC106306076, LOC106312283, LOC106336292, LOC106308732, LOC106325286, LOC106306410, LOC106313133, LOC106315755, LOC106334588, LOC106317436, LOC106336341, LOC106306943, LOC106317385, LOC106342958, LOC106319837, LOC106316087,
LOC106329905, LOC106300260, LOC106306404, LOC106326518, LOC106342002, LOC106337497, LOC106338312, LOC106313908, LOC106332557, LOC106301710, LOC106314782, LOC106297302, LOC106297054, LOC106329979, LOC106334213, LOC106325925, LOC106339926, LOC106312859, LOC106305997, LOC106341687, LOC106316729, LOC106318694, LOC106336234, LOC106343549, LOC106327153,
TRNAT-UGU, LOC106315089, LOC106311917, LOC106338199, LOC106307812, LOC106295461, LOC106331820, LOC106326928, LOC106335897, LOC106331859, LOC106325700, LOC106320060, LOC106316176, LOC106324848, LOC106317032, LOC106332142, LOC106328736, LOC106333057, LOC106292299, LOC106327355, LOC106326994, LOC106320677, LOC106295296, LOC106295244, LOC106307724,
LOC106342415, LOC106334628, LOC106296456, LOC106307013, LOC106317333, LOC106327540, LOC106311438, LOC106324846, LOC106331716, LOC106301489, LOC106331495, LOC106301670, LOC106313680, LOC106330780, LOC106332191, LOC106320938, LOC106293586, LOC106335258, LOC106299864, LOC106338992, LOC106335079, LOC106327345, LOC106318869, LOC106312683, LOC106332187,
LOC106320761, LOC106307085, LOC106342505, LOC106338959, LOC106304268, LOC106304059, LOC106311187, LOC106307529, LOC106344837, LOC106334990, LOC106327707, LOC106335137, LOC106310015, LOC106306024, LOC106335412, LOC106292949, LOC106335002, LOC106299357, LOC106295610, LOC106298404, LOC106310487, LOC106343400, LOC106342214, LOC106337541, LOC106308291,
LOC106334233, LOC106318475, LOC106313227, LOC106343940, LOC106299296, LOC106298704, LOC106299534, LOC106306299, LOC106343958, LOC106336921, LOC106332710, LOC106328497, LOC106335474, LOC106336939, LOC106341502, LOC106308062, LOC106314564, LOC106310564, LOC106316256, LOC106297197, LOC106299769, LOC106313174, LOC106319340, LOC106297311, LOC106304517,
LOC106343110, LOC106329060, LOC106343114, LOC106326461, LOC106336963, LOC106341641, LOC106307460, LOC106310332, LOC106310114, LOC106297984, LOC106337852, LOC106295298, LOC106321486, LOC106326704, LOC106301818, LOC106307276, LOC106297039, LOC106296099, LOC106319052, LOC106337291, LOC106318627, LOC106305351, LOC106305932, LOC106312386, LOC106328192,
LOC106299824, LOC106329575, LOC106337936, LOC106306241, LOC106310958, LOC106323979, LOC106328142, LOC106312472, LOC106299641, LOC106336019, LOC106336858, LOC106308153, LOC106295625, LOC106300754, LOC106305905, LOC106340763, LOC106314915, LOC106312513, LOC106325021, LOC106337316, LOC106294021, LOC106298378, LOC106316696, LOC106342226, LOC106336588,
LOC106318052, LOC106313775, LOC106334502, LOC106332351, LOC106324540, LOC106300146, LOC106339416, LOC106297660, LOC106302838, LOC106340930, LOC106318289, LOC106297801, LOC106324870, LOC106335758, LOC106323702, LOC106325517, LOC106342280, LOC106313542, LOC106332571, LOC106325190, LOC106312835, LOC106340415, LOC106297359, LOC106320367, LOC106306493,
LOC106303376, LOC106302059, LOC106316146, LOC106309887, LOC106310936, LOC106314646, LOC106297898, LOC106313130, LOC106307343, LOC106304738, LOC106327412, LOC106335206, LOC106328407, LOC106303669, LOC106296813, LOC106304280, LOC106333386, LOC106323655, LOC106333426, LOC106319410, LOC106295025, LOC106343497, LOC106308600, LOC106331738, LOC106327117,
LOC106298940, LOC106321335, LOC106323042, LOC106301401, LOC106338100, LOC106293719, LOC106292189, LOC106309505, LOC106318466, LOC106319690, LOC106308031, LOC106312877, LOC106299607, LOC106304685, LOC106337562, LOC106292193, LOC106306025, LOC106310298, LOC106308150, LOC106330703, LOC106329481, LOC106327867, LOC106343171, LOC106306802, LOC106302304,
LOC106318172, LOC106296397, LOC106308254, LOC106318364, LOC106293195, LOC106296494, LOC106334825, LOC106325205, LOC106324813, LOC106300772, LOC106315670, LOC106308488, LOC106332530, LOC106335126, LOC106344664, LOC106317858, LOC106300932, LOC106300647, LOC106341242, LOC106305666, LOC106334557, LOC106297380, LOC106332129, LOC106305238, LOC106322483,
LOC106324673, LOC106306618, LOC106327943, LOC106333576, LOC106333082, LOC106337225, LOC106314714, LOC106337443, LOC106332858, LOC106319985, LOC106335693, LOC106308069, LOC106340745, LOC106328226, LOC106340914, LOC106311412, LOC106309023, LOC106305916, LOC106325427, LOC106292709, LOC106312668, LOC106325927, LOC106295484, LOC106317773, LOC106315524,
LOC106342851, LOC106333412, LOC106313539, LOC106314389, LOC106304503, LOC106313219, LOC106341009, TRNAA-CGC, LOC106315259, LOC106302022, LOC106297168, LOC106309788, LOC106315668, LOC106340782, LOC106328594, LOC106315588, LOC106300945, LOC106318924, LOC106295878, LOC106299009, LOC106328809, LOC106321655, LOC106311720, LOC106323561, LOC106328918,
LOC106299467, LOC106333372, LOC106311760, LOC106308614, LOC106323726, LOC106339605, LOC106326790, LOC106313681, LOC106344071, LOC106335018, LOC106335510, LOC106306023, LOC106294681, LOC106293639, LOC106336538, LOC106304050, LOC106318176, LOC106306968, LOC106297061, LOC106344275, LOC106338806, LOC106296897, LOC106330987, LOC106302046, LOC106320080,
LOC106329011, LOC106305921, TRNAP-UGG, LOC106319170, LOC106337355, LOC106341778, LOC106344843, LOC106293645, LOC106340349, LOC106296406, LOC106309656, LOC106296548, LOC106315009, LOC106317114, LOC106337424, LOC106325819, LOC106297661, LOC106335729, LOC106328617, LOC106311312, LOC106335347, LOC106326515, LOC106316961, LOC106341066, LOC106319390,
LOC106312260, LOC106336761, LOC106316111, LOC106293264, LOC106311195, LOC106334958, LOC106344158, LOC106328786, LOC106314296, LOC106328200, LOC106293696, LOC106318435, LOC106307606, LOC106315584, LOC106318251, LOC106304025, LOC106331320, LOC106333155, LOC106298183, LOC106295766, LOC106339530, LOC106316560, LOC106316110, LOC106315644, LOC106325104,
LOC106331992, LOC106316330, LOC106342926, LOC106333938, LOC106341142, LOC106327680, LOC106316186, LOC106332297, LOC106317997, LOC106330020, LOC106342341, LOC106343336, LOC106302799, LOC106310001, LOC106329053, LOC106343653, LOC106312021, LOC106292490, LOC106320728, LOC106310232, LOC106337894, LOC106299740, LOC106323759, LOC106317344, LOC106296174,
LOC106300564, LOC106311806, LOC106295185, LOC106312131, LOC106323625, LOC106306084, LOC106301527, LOC106328375, LOC106310211, LOC106315982, LOC106307110, LOC106310085, LOC106306971, LOC106299317, LOC106306281, LOC106303335, LOC106293052, LOC106336269, LOC106331437, LOC106309496, LOC106319343, LOC106322697, LOC106308984, LOC106330051, LOC106294762,
LOC106330289, LOC106312390, LOC106308318, LOC106306885, LOC106293777, LOC106342019, LOC106324525, LOC106320704, LOC106313599, LOC106324361, LOC106294015, LOC106334940, LOC106310414, LOC106315288, LOC106307602, LOC106341749, LOC106314620, LOC106327696, LOC106304486, LOC106328276, LOC106300334, LOC106325446, LOC106339010, LOC106328380, LOC106301971,
LOC106318797, LOC106301808, LOC106316920, LOC106317203, LOC106299909, LOC106309057, LOC106342208, LOC106299589, orf120a, LOC106300128, LOC106337539, LOC106305659, LOC106327303, LOC106305081, LOC106341880, LOC106311948, LOC106311108, LOC106296712, LOC106327639, LOC106311450, LOC106336157, LOC106319070, LOC106302133, LOC106338625, LOC106322555,
LOC106307935, LOC106332903, LOC106336277, LOC106306166, LOC106316248, LOC106325467, LOC106327010, LOC106333701, LOC106318059, LOC106301406, LOC106298380, LOC106295991, LOC106319592, LOC106296238, LOC106336254, LOC106338927, LOC106330209, LOC106319641, LOC106313725, LOC106303147, LOC106334806, LOC106306486, LOC106325383, LOC106309640, LOC106292610,
LOC106328355, LOC106311926, LOC106326037, LOC106341786, LOC106324053, LOC106296296, LOC106313404, LOC106306114, LOC106293227, LOC106314565, LOC106300157, LOC106341886, LOC106332900, LOC106341994, LOC106312353, LOC106326236, LOC106340979, LOC106293102, LOC106310418, LOC106297247, LOC106309497, LOC106307270, LOC106342324, LOC106304589, LOC106296800,
LOC106324777, LOC106326020, LOC106330938, LOC106295339, LOC106295905, LOC106295075, LOC106309552, LOC106305981, LOC106301183, LOC106317690, LOC106331424, LOC106327999, LOC106296832, LOC106295264, LOC106326192, LOC106304535, LOC106310409, LOC106325813, LOC106295919, LOC106302396, LOC106339273, LOC106324639, LOC106316600, LOC106306167, LOC106343046,
LOC106292833, LOC106302040, LOC106310897, LOC106334648, LOC106339641, LOC106296518, LOC106295868, LOC106318398, LOC106318049, LOC106340656, LOC106324825, LOC106307660, LOC106312490, LOC106294327, LOC106302975, LOC106335042, LOC106320162, LOC106317630, LOC106316334, LOC106334927, LOC106324768, LOC106310575, LOC106316210, LOC106293215, LOC106301342,
LOC106333174, LOC106328991, LOC106342910, LOC106342973, LOC106341497, LOC106326103, LOC106295239, LOC106303047, LOC106304481, LOC106336289, LOC106307128, LOC106319932, LOC106298691, LOC106314411, LOC106292460, LOC106339745, LOC106333290, LOC106306933, LOC106312264, LOC106341690, LOC106292297, LOC106321191, LOC106308479, LOC106303180, LOC106304843,
LOC106298071, LOC106331148, LOC106331510, LOC106311965, LOC106324532, LOC106335815, LOC106306690, LOC106311517, LOC106294394, LOC106325065, LOC106300349, LOC106339881, LOC106321187, LOC106318188, LOC106344122, LOC106326455, LOC106312118, LOC106334883, LOC106329384, LOC106300640, LOC106295329, LOC106302837, LOC106299970, LOC106315789, LOC106293584,
LOC106298951, LOC106338403, LOC106295521, LOC106333040, LOC106309714, LOC106324148, LOC106316301, LOC106321964, LOC106309975, LOC106337321, LOC106308773, LOC106312193, LOC106301989, LOC106323335, LOC106309490, LOC106318236, LOC106313564, LOC106311129, LOC106321195, LOC106332845, LOC106326370, LOC106302821, LOC106307969, LOC106300671, LOC106338915,
LOC106313479, LOC106316699, LOC106334729, LOC106318949, LOC106320142, LOC106300018, LOC106317446, LOC106326762, LOC106342231, LOC106318995, LOC106320492, LOC106324740, LOC106318941, LOC106310990, LOC106325635, LOC106321367, LOC106340900, LOC106329539, LOC106331099, LOC106328396, LOC106343883, LOC106309530, LOC106299756, LOC106294931, LOC106304891,
LOC106342940, LOC106322665, LOC106300977, LOC106297394, LOC106335008, LOC106328583, LOC106304618, LOC106303720, LOC106294281, LOC106343652, LOC106306488, LOC106340200, LOC106317222, LOC106303386, LOC106295333, LOC106300839, LOC106327421, LOC106311919, LOC106343928, LOC106293213, LOC106316348, LOC106303249, LOC106313441, LOC106316179, LOC106296252,
LOC106325845, LOC106310280, LOC106318556, LOC106331841, LOC106316430, LOC106336451, LOC106335299, LOC106324916, LOC106298651, LOC106300130, LOC106328656, LOC106330534, LOC106332695, LOC106304335, LOC106302680, LOC106303689, LOC106301098, LOC106331452, LOC106294430, LOC106335264, LOC106328721, LOC106327839, LOC106316183, LOC106319884, LOC106325919,
LOC106318146, LOC106329182, LOC106304260, LOC106334504, LOC106333009, LOC106303740, LOC106331835, LOC106337551, LOC106312173, LOC106297448, LOC106334786, LOC106324597, LOC106328908, LOC106342121, LOC106331506, LOC106318361, LOC106292806, LOC106298769, LOC106330946, LOC106334465, LOC106315646, LOC106335563, LOC106327578, LOC106333434, LOC106313687,
LOC106304073, LOC106309710, LOC106338087, LOC106339837, LOC106306447, LOC106304999, LOC106340995, LOC106304746, LOC106324797, LOC106330182, LOC106317258, LOC106320529, LOC106320243, LOC106306611, LOC106325721, LOC106338899, LOC106293072, LOC106294071, LOC106305889, LOC106332052, LOC106335184, LOC106321043, LOC106327036, LOC106297892, LOC106304992,
LOC106320636, LOC106343334, LOC106319377, LOC106309794, LOC106298147, LOC106307885, LOC106307227, LOC106335061, LOC106339552, LOC106295831, LOC106323537, LOC106341995, LOC106317354, LOC106292877, LOC106307282, LOC106310585, LOC106301998, LOC106308075, LOC106319495, LOC106326557, LOC106326995, LOC106320644, LOC106343017, LOC106321448, LOC106330050,
LOC106328940, LOC106307873, LOC106318039, LOC106312800, LOC106338341, LOC106314129, LOC106316125, LOC106329373, LOC106330022, LOC106342359, LOC106342566, LOC106324734, LOC106329392, LOC106343703, LOC106309752, LOC106299136, LOC106326573, LOC106331749, LOC106316232, LOC106299969, LOC106306229, LOC106319216, LOC106306956, LOC106333953, LOC106311818,
LOC106299513, LOC106300972, LOC106311959, LOC106323076, LOC106342133, LOC106313266, LOC106330268, LOC106322792, LOC106293539, LOC106331880, LOC106334098, LOC106312631, LOC106324850, LOC106336345, LOC106298689, LOC106301616, LOC106314320, LOC106313338, LOC106299027, LOC106317323, LOC106335022, LOC106341598, LOC106299609, LOC106332681, LOC106300247,
LOC106337489, LOC106305329, LOC106299536, LOC106318153, LOC106329364, LOC106309464, LOC106313546, LOC106324820, LOC106317212, LOC106332475, LOC106342853, LOC106311097, LOC106310357, LOC106306747, LOC106300946, LOC106333334, LOC106309534, LOC106343642, LOC106295587, LOC106316285, LOC106316963, LOC106303039, LOC106330167, LOC106298986, LOC106300883,
LOC106298430, LOC106306003, LOC106308194, LOC106322971, LOC106322941, LOC106315156, LOC106324309, LOC106340098, LOC106330549, LOC106341462, LOC106331456, LOC106332555, LOC106333246, LOC106318187, LOC106328087, LOC106299350, LOC106323974, LOC106298448, LOC106335257, LOC106293359, LOC106331170, LOC106343509, LOC106301370, LOC106315903, LOC106312492,
LOC106343373, LOC106316415, LOC106319355, LOC106322966, LOC106329215, LOC106310446, LOC106321504, LOC106320933, LOC106339192, LOC106310080, LOC106309374, LOC106309920, LOC106332369, LOC106296556, LOC106325864, LOC106295040, LOC106334819, LOC106312553, LOC106307988, LOC106316405, LOC106302748, LOC106315731, LOC106310124, LOC106344119, LOC106334701,
LOC106333130, LOC106319357, LOC106300190, LOC106317533, LOC106344829, LOC106299118, LOC106337274, LOC106297881, LOC106337634, LOC106315919, LOC106343019, LOC106331264, LOC106329396, LOC106295722, LOC106299993, LOC106313899, LOC106328288, LOC106323772, LOC106329187, LOC106332427, LOC106330170, LOC106296049, LOC106298907, LOC106318145, LOC106329762,
LOC106337190, LOC106337595, LOC106316010, LOC106309987, LOC106304239, LOC106298520, LOC106330300, LOC106336165, LOC106292506, LOC106340649, LOC106309946, LOC106334132, LOC106337640, LOC106331927, LOC106297955, LOC106315576, LOC106299546, LOC106318165, LOC106292215, LOC106294834, LOC106317562, LOC106333467, LOC106310042, LOC106317872, LOC106318936,
LOC106304327, LOC106331202, LOC106333392, LOC106325790, LOC106302675, LOC106298565, LOC106301235, LOC106335533, LOC106312751, LOC106294672, LOC106292801, LOC106301123, LOC106306574, LOC106323569, LOC106339861, LOC106328219, LOC106311843, LOC106304459, LOC106341123, LOC106310796, LOC106342020, LOC106325521, LOC106300921, LOC106339047, LOC106341871,
LOC106295608, LOC106315096, LOC106343510, LOC106319699, LOC106334083, LOC106333005, LOC106340365, LOC106306108, LOC106328231, LOC106316318, LOC106333840, LOC106331470, LOC106305011, LOC106306026, LOC106294085, LOC106322569, LOC106325815, LOC106301849, LOC106344741, LOC106294258, LOC106342264, LOC106328892, LOC106326620, LOC106337247, LOC106314584,
LOC106292289, LOC106305648, LOC106331666, LOC106317496, LOC106323370, LOC106336961, LOC106332059, LOC106306318, LOC106304667, LOC106294845, LOC106296971, LOC106307376, LOC106296356, LOC106304904, LOC106293180, LOC106318409, LOC106325080, LOC106328672, LOC106316026, LOC106292555, LOC106338171, LOC106298274, LOC106332682, LOC106301796, LOC106311766,
LOC106314255, LOC106331013, LOC106306653, LOC106335785, LOC106340596, LOC106300465, LOC106312092, LOC106294653, LOC106297188, LOC106320628, LOC106301986, LOC106331759, LOC106336960, LOC106313996, LOC106308790, LOC106293098, LOC106339168, LOC106316155, LOC106311291, LOC106297772, LOC106321658, LOC106339722, LOC106326964, LOC106342400, LOC106341607,
LOC106307672, LOC106292962, LOC106338506, LOC106297958, LOC106327922, LOC106336970, LOC106330516, LOC106309737, LOC106300997, LOC106328256, LOC106293525, LOC106337076, LOC106333444, LOC106320745, LOC106307101, LOC106329848, LOC106339480, LOC106295891, LOC106307798, LOC106329351, LOC106316241, LOC106339408, LOC106339577, LOC106335555, LOC106300172,
LOC106310225, LOC106337795, LOC106307619, LOC106316208, LOC106298741, LOC106309504, LOC106337554, LOC106310068, LOC106311968, LOC106294488, LOC106332698, LOC106311632, LOC106343472, LOC106337813, LOC106312788, LOC106318884, LOC106337522, LOC106293255, LOC106335653, LOC106342089, LOC106323112, LOC106330967, LOC106301446, LOC106320909, LOC106321824,
LOC106292819, LOC106332892, LOC106335657, LOC106311764, LOC106313136, LOC106328671, LOC106295927, LOC106335273, LOC106299650, LOC106295929, LOC106331705, LOC106336990, LOC106344114, LOC106318043, LOC106317673, LOC106339553, LOC106306864, LOC106340922, LOC106328193, LOC106327643, LOC106342025, LOC106307172, LOC106333474, LOC106315605, LOC106336757,
LOC106314832, LOC106295446, LOC106299793, LOC106313565, LOC106318625, LOC106296885, LOC106335475, LOC106309580, LOC106327866, LOC106306789, LOC106324995, LOC106327247, LOC106340310, LOC106331620, LOC106293571, LOC106331721, LOC106334609, LOC106339973, LOC106324834, LOC106319917, LOC106322690, LOC106320423, LOC106312917, LOC106300341, LOC106319345,
LOC106320587, LOC106338176, LOC106294452, LOC106304175, LOC106332636, LOC106314865, LOC106295562, LOC106341025, LOC106293898, LOC106328115, LOC106336554, LOC106307825, LOC106343791, LOC106330171, LOC106326366, LOC106343553, LOC106311200, LOC106334412, LOC106293489, LOC106296368, LOC106344353, LOC106335325, LOC106325492, LOC106329004, LOC106332198,
LOC106314938, LOC106317783, LOC106331673, LOC106304913, LOC106325697, LOC106298744, LOC106303281, LOC106323043, LOC106295928, LOC106306174, LOC106317280, LOC106334832, LOC106326079, LOC106315904, LOC106338168, LOC106328171, LOC106310656, LOC106303857, LOC106309217, LOC106298360, LOC106294468, LOC106296633, LOC106321849, LOC106293421, LOC106300329,
LOC106304644, LOC106305797, LOC106325082, LOC106322441, LOC106316763, LOC106292701, LOC106299230, LOC106335338, LOC106300698, LOC106321189, LOC106330901, LOC106342514, LOC106329343, LOC106293698, LOC106292362, LOC106330542, LOC106334655, LOC106306786, LOC106318647, LOC106332158, LOC106303855, LOC106308341, LOC106333538, LOC106319622, LOC106334316,
LOC106322948, LOC106311520, LOC106337771, LOC106339908, LOC106293325, LOC106307204, LOC106335995, LOC106328981, LOC106303906, LOC106310437, LOC106294862, LOC106328968, LOC106323621, LOC106314374, LOC106343250, LOC106319101, LOC106308533, LOC106303994, LOC106307514, LOC106345135, LOC106308519, LOC106313838, LOC106308846, LOC106314595, LOC106329549,
LOC106315029, LOC106322765, LOC106328998, LOC106294379, LOC106313146, LOC106323242, LOC106322952, LOC106330910, LOC106305760, LOC106336734, LOC106297175, LOC106344193, LOC106297590, LOC106313806, LOC106303468, LOC106309355, LOC106300557, LOC106303525, LOC106292649, LOC106337033, LOC106307187, LOC106316252, LOC106325263, LOC106309812, LOC106298417,
LOC106304353, LOC106342669, LOC106298345, LOC106321546, LOC106336298, LOC106298395, LOC106340077, LOC106305465, LOC106301587, LOC106315759, LOC106303872, LOC106328224, LOC106318075, LOC106335337, LOC106343844, LOC106314172, LOC106299060, LOC106331269, LOC106337701, LOC106330024, LOC106310513, LOC106320581, LOC106298025, LOC106319338, LOC106318718,
LOC106295171, LOC106304125, LOC106318297, LOC106310285, LOC106297084, LOC106298765, LOC106339428, LOC106295248, LOC106314163, LOC106336279, LOC106310821, LOC106293555, LOC106306703, LOC106303572, LOC106337737, LOC106320032, LOC106304643, LOC106318526, LOC106332916, LOC106345040, LOC106336829, LOC106300184, LOC106327993, LOC106304088, LOC106339356,
LOC106301280, LOC106307265, LOC106338645, LOC106304066, LOC106294794, LOC106336629, LOC106307371, LOC106326839, LOC106332694, LOC106325967, LOC106317871, LOC106312409, LOC106293726, LOC106303637, LOC106312497, LOC106334541, LOC106313323, LOC106307205, LOC106328496, TRNAL-CAA, LOC106344505, LOC106294300, LOC106336864, LOC106310431, LOC106328990,
LOC106320927, LOC106308677, LOC106336552, LOC106294513, LOC106296069, LOC106333256, LOC106327086, LOC106314506, LOC106337766, LOC106328383, LOC106319087, LOC106321248, LOC106339166, LOC106336837, LOC106333526, LOC106307071, LOC106343367, LOC106320108, LOC106326634, LOC106342535, LOC106341821, LOC106298740, LOC106332775, LOC106302765, LOC106331731,
LOC106343173, LOC106341099, LOC106310870, LOC106315539, LOC106328842, LOC106319405, LOC106295272, LOC106332854, LOC106294503, LOC106310780, LOC106295865, LOC106320760, LOC106329861, LOC106317704, LOC106317632, LOC106341445, LOC106338632, LOC106342532, LOC106318842, LOC106342071, LOC106342332, LOC106313532, LOC106308246, LOC106333951, LOC106300075,
LOC106294731, LOC106325409, LOC106302135, LOC106336069, LOC106332585, LOC106300414, LOC106306234, LOC106335291, LOC106301876, LOC106308812, LOC106311440, LOC106317231, LOC106304731, LOC106299971, LOC106330837, LOC106337457, LOC106315771, TRNAA-UGC, LOC106326861, LOC106309583, LOC106301557, LOC106339415, LOC106315923, LOC106303471, LOC106295357,
LOC106298104, LOC106333438, LOC106319351, LOC106322132, LOC106321212, LOC106296038, LOC106342745, LOC106313634, LOC106296466, LOC106327423, LOC106320870, LOC106332409, LOC106324971, LOC106338331, LOC106298550, LOC106300108, LOC106300553, LOC106300359, LOC106323685, LOC106315222, LOC106327602, LOC106334671, LOC106310263, LOC106304252, LOC106307775,
LOC106317278, LOC106302714, LOC106327662, LOC106296160, LOC106315442, LOC106317921, LOC106341415, LOC106325578, LOC106306137, LOC106319393, LOC106337288, LOC106297456, LOC106293573, LOC106305957, LOC106320963, LOC106326231, LOC106319151, LOC106328230, LOC106292302, LOC106293270, LOC106319282, LOC106342621, LOC106296952, LOC106308138, LOC106303744,
LOC106328047, LOC106308565, LOC106299510, LOC106345034, LOC106294517, LOC106326191, LOC106337129, LOC106305749, LOC106328222, LOC106312572, LOC106327089, LOC106307908, LOC106317678, LOC106329968, LOC106330752, LOC106292921, LOC106323969, LOC106305950, LOC106311204, LOC106296365, LOC106306351, LOC106319829, LOC106303984, LOC106299421, LOC106300603,
LOC106296686, LOC106319039, LOC106326026, LOC106306906, LOC106323558, LOC106297735, LOC106323338, LOC106311410, LOC106328515, LOC106293950, LOC106293377, LOC106314459, LOC106319203, LOC106295815, LOC106298259, LOC106307692, LOC106309674, LOC106341535, LOC106326735, LOC106297349, LOC106308288, LOC106306061, LOC106328623, LOC106319661, LOC106307452,
LOC106307507, LOC106327380, LOC106320828, LOC106340690, LOC106332370, LOC106333297, LOC106306808, LOC106296180, LOC106294969, LOC106333587, LOC106334764, LOC106323827, LOC106318832, LOC106301974, LOC106331949, LOC106319552, LOC106297193, LOC106300907, LOC106313836, LOC106330413, LOC106332018, LOC106332750, LOC106318580, LOC106341269, LOC106316395,
LOC106317151, LOC106316387, LOC106334032, LOC106328694, LOC106317545, LOC106299637, LOC106330244, LOC106320932, LOC106337042, LOC106310217, LOC106313813, LOC106312605, LOC106304521, LOC106336542, LOC106341545, LOC106336084, LOC106307859, LOC106310912, LOC106328055, LOC106301582, LOC106343820, LOC106327346, LOC106310989, LOC106339204, LOC106331770,
LOC106320163, LOC106299880, LOC106331107, LOC106324264, LOC106343256, LOC106335469, LOC106331584, LOC106306831, LOC106295337, LOC106319815, LOC106340468, LOC106307978, LOC106343272, LOC106326935, LOC106303800, LOC106296805, LOC106310014, LOC106316483, LOC106302803, LOC106302634, LOC106323611, LOC106303262, LOC106311539, LOC106327382, LOC106314647,
LOC106335324, LOC106315862, LOC106297794, LOC106341358, LOC106307256, LOC106338810, LOC106300350, LOC106297437, LOC106304442, LOC106295504, LOC106334590, LOC106342223, LOC106296395, LOC106324799, LOC106300956, LOC106319217, LOC106307043, LOC106320294, LOC106294510, LOC106294728, LOC106330559, LOC106300335, LOC106336983, LOC106337880, LOC106341791

Regulon: LOC106296335 targets
